Organism: Tannerella forsythia
Category: Metabolite Pathway / Metabolic
Propagated by homology from SMP0000845

Summary
D-allose can be used as source of carbon for E.coli. D-allose is imported into E.coli by D-allose ABC transporter without phosphorylation. Allose-6-phosphate isomerase and allulose-6-phosphate 3-epimerase catalyze the remaining reactions resulting in D-allulose 6 phosphate and Beta-D-fructofuranose 6-phosphate respectively. Once Beta D fructofuranose 6-phosphate is synthesized, it can be used in the glycolysis and pyruvatedehydrogenase pathway.

Compounds and other labels in the diagram
ABC Transporter; Adenosine diphosphate; Adenosine triphosphate; aldehydo-D-allose 6-phosphate; D-allopyranose; D-allulose 6-phosphate; Hydrogen Ion; Phosphate; Protein; Water; β-D-fructofuranose 6-phosphate

Pathway: D-Allulose Degradation (SMP0344235)